D-myo-inositol (1,4,5)-trisphosphate biosynthesis

Organism: Oryza nivara
Source: OnivaraCyc enzyme list, placed on PMN pathways by enzyme name (computationally predicted pathway/genome database)

Reactions in order:
1. a CDP-diacylglycerol + myo-inositol => a 1-phosphatidyl-1D-myo-inositol + CMP + H+ (EC 2.7.8.11; 2.7.8.11-RXN)
   enzyme: phosphatidylinositol synthase, encoded by ONIVA02G01740
2. a 1-phosphatidyl-1D-myo-inositol + ATP => a 1-phosphatidyl-1D-myo-inositol 4-phosphate + ADP + H+ (EC 2.7.1.67; 1-PHOSPHATIDYLINOSITOL-KINASE-RXN)
   enzyme: phosphatidylinositol 4-kinase, encoded by ONIVA06G16470, ONIVA06G12740, ONIVA02G19650, ONIVA05G29650, ONIVA02G13790, ONIVA01G30760, ONIVA11G06350, ONIVA09G14350, ONIVA08G20790, ONIVA03G32920, ONIVA01G13320, ONIVA01G11070
3. a 1-phosphatidyl-1D-myo-inositol 4-phosphate + ATP => a 1-phosphatidyl-1D-myo-inositol 4,5-bisphosphate + ADP + H+ (EC 2.7.1.68; 2.7.1.68-RXN)
   enzyme: phosphatidylinositol 4 phosphate 5 kinase, encoded by ONIVA06G03520, ONIVA06G03590, ONIVA12G02100, ONIVA10G21340, ONIVA10G05960, ONIVA10G05970, ONIVA09G20330, ONIVA08G19580, ONIVA03G32310, ONIVA03G32520, ONIVA03G20940, ONIVA07G24700, ONIVA03G12340, ONIVA02G40510
4. a 1-phosphatidyl-1D-myo-inositol 5-phosphate + ATP => a 1-phosphatidyl-1D-myo-inositol 4,5-bisphosphate + ADP + H+ (EC 2.7.1.149; 2.7.1.149-RXN)
   no enzyme is linked to this step in the database
5. a 1-phosphatidyl-1D-myo-inositol 4,5-bisphosphate + H2O => a 1,2-diacyl-sn-glycerol + D-myo-inositol (1,4,5)-trisphosphate + H+ (EC 3.1.4.11; 3.1.4.11-RXN)
   enzyme: 1-phosphatidylinositol-4,5-bisphosphate phosphodiesterase, encoded by ONIVA12G14600, ONIVA10G11990, ONIVA07G27150, ONIVA03G14680
   follows step 3

Genes (31): ONIVA02G01740, ONIVA06G16470, ONIVA06G12740, ONIVA02G19650, ONIVA05G29650, ONIVA02G13790, ONIVA01G30760, ONIVA11G06350, ONIVA09G14350, ONIVA08G20790, ONIVA03G32920, ONIVA01G13320, ONIVA01G11070, ONIVA06G03520, ONIVA06G03590, ONIVA12G02100, ONIVA10G21340, ONIVA10G05960, ONIVA10G05970, ONIVA09G20330, ONIVA08G19580, ONIVA03G32310, ONIVA03G32520, ONIVA03G20940, ONIVA07G24700, ONIVA03G12340, ONIVA02G40510, ONIVA12G14600, ONIVA10G11990, ONIVA07G27150, ONIVA03G14680

Identifier: PWY-6351
Synonyms: IP3 biosynthesis
Pathway class: Cyclitol Biosynthesis
Linked pathways: D-myo-inositol (1,4,5)-trisphosphate -> D-myo-inositol (1,3,4)-trisphosphate biosynthesis; myo-inositol -> myo-inositol biosynthesis
Evidence in the reference record: computational

Summary (from the reference record of this pathway):
General Background myo-Inositol-containing phospholipids play an important role in the control of cellular functions within eukaryotic cells, being part of the intracellular signal transductions pathways from various regulators, including hormones, neurotransmitters, growth factors, and serum [PMID 164246]. When these regulators interact with their receptors in cell membranes, they induce the hydrolysis of certain phosphoinositides to produce second messenger molecules. A particularly important reaction is the cleavage of 1-phosphatidyl-1D-myo-inositol 4,5-bisphosphate, which produces two important secondary messaengers. One of the cleavage products, D-myo-inositol (1,4,5)-trisphosphate, mobilizes Ca2+ ions from intracellular vesicular stores [PMID 6605482, 6146314] while the other product, 1,2-diacyl-sn-glycerol, activates protein kinase C [PMID 438153, 6232463], resulting in a variety of biochemical and pharmacological responses. The second messengers derived from inositol phospholipids are crucial for initiation of cellular activation, proliferation, differentiation and apoptosis. Variability in the sensitivity of individual receptors to D-myo-inositol (1,4,5)-trisphosphate is a key factor that determines whether transient fluxes of Ca2+ release are destined to remain a localized phenomenon, or instead are recruited to produce calcium waves that sweep across the cell. About This Pathway Phosphatidylinositol is synthesized from CDP-diacylglycerol and myo-inositol by phosphatidylinositol synthase. This compound can be phosphorylated by several kinases. In this pathway, it is converted by phosphatidylinositol 4-kinase enzymes to phosphatidylinositol 4-phosphate, which is phosphorylated again by phosphatidylinositol-4-phosphate 5-kinases to form phosphatidylinositol 4,5-bisphosphate. Even though it has been shown that phosphatidylinositol 4,5-bisphosphate is also synthesized from phosphatidylinositol 5-phosphate [PMID 9367159], it is generally accepted that the majority of the phosphatidylinositol 4,5-bisphosphate in mammalian cells comes from phosphatidylinositol 4-phosphate phosphorylation [PMID 12897244]. The last step in this pathway, which is the most important, is catalyzed by phospholipase C enzymes. These enzymes, acting in response to receptor activation, cleave phosphatidylinositol-4,5-bisphosphate to 1,2-diacylglycerol (DAG) and D-myo-inositol (1,4,5)-trisphosphate (IP3). This signal transduction pathway is common to all eukaryotes, and these enzymes are found from yeast to mammals [PMID 4301226]. However, while yeast only have one or two isoform for each enzyme, mammals have very many isoforms (not all of which are presented here) that are expressed in different tissues and under different circumstances. The presence of so many isoforms enables the transducton of multiple signals without interference in complex networks of signaling cascades that are not yet well understood [PMID 18341203]. For example, humans have at least four isoforms of phosphatidylinositol 4-kinase, four isoforms of phosphatidylinositol-4-phosphate 5-kinase, and eleven isoforms of phospholipase C enzymes that belong to at least six distinct classes [PMID 11395409, 12117804, 17895620].
